Fe-Mo cofactor biosynthesis in Methanobrevibacter olleyae

Class: Cofactor biosynthesis. Proteins placed by automatic annotation (unreviewed entries).

Other members. Genes: YLM1_1230 (A0A126R131)
